Pathway: Propanoate metabolism - Aristophania vespae
KEGG pathway bomb00640
Organism: Aristophania vespae (Prokaryotes > Bacteria > Alphaproteobacteria > Aristophania)
Genes are placed on KEGG's reference pathway by orthology. The organism may not use every step.
Class: Metabolism > Carbohydrate metabolism

Reactions
- Enzyme N6-(dihydrolipoyl)lysine => Enzyme N6-(lipoyl)lysine. Enzyme N6-(dihydrolipoyl)lysine + NAD+ <=> Enzyme N6-(lipoyl)lysine + NADH + H+ (R07618, EC 1.8.1.4). Catalysed by dihydrolipoyl dehydrogenase: lpdA (GT348_03600).
- Acetyl-CoA => Malonyl-CoA. ATP + Acetyl-CoA + HCO3- <=> ADP + Orthophosphate + Malonyl-CoA (R00742, EC 6.4.1.2). Catalysed by acetyl-CoA carboxylase, biotin carboxylase subunit: accC (GT348_01670); acetyl-CoA carboxylase carboxyl transferase subunit alpha: GT348_02675; acetyl-CoA carboxylase carboxyl transferase subunit beta: GT348_07020; acetyl-CoA carboxylase biotin carboxyl carrier protein: GT348_01665.
- Hydroxyacetone => Propane-1,2-diol. Propane-1,2-diol + NAD+ <=> Hydroxyacetone + NADH + H+ (R10717, EC 1.1.1.6). Catalysed by glycerol dehydrogenase: GT348_02335.
- (S)-Lactaldehyde <=> Methylglyoxal. (S)-Lactaldehyde + NAD+ <=> Methylglyoxal + NADH + H+ (R10715, EC 1.1.1.6). Catalysed by glycerol dehydrogenase: GT348_02335.
